# Caprolactam degradation - Heyndrickxia oleronia
KEGG pathway bou00930
Organism: Heyndrickxia oleronia (Prokaryotes > Bacteria > Bacilli > Heyndrickxia)
Derived from the reference map by orthology, which does not show that the pathway is active here.
Class: Metabolism > Xenobiotics biodegradation and metabolism

[Reactions]
* 5-Carboxy-2-pentenoyl-CoA => (3S)-3-Hydroxyadipyl-CoA. 5-Carboxy-2-pentenoyl-CoA + H2O <=> (3S)-3-Hydroxyadipyl-CoA (R06942, EC 4.2.1.17). Catalysed by enoyl-CoA hydratase: I5818_18815.
* (3S)-3-Hydroxyadipyl-CoA => 3-Oxoadipyl-CoA. (3S)-3-Hydroxyadipyl-CoA + NAD+ <=> 3-Oxoadipyl-CoA + NADH + H+ (R06941, EC 1.1.1.35). Catalysed by 3-hydroxyacyl-CoA dehydrogenase: I5818_01225.
